Glycogen biosynthesis in Silvimonas terrae

Class: Glycan biosynthesis. Proteins placed by automatic annotation (unreviewed entries).

Member: glucose-1-phosphate adenylyltransferase (EC 2.7.7.27). Genes: glgC (HNQ50_001775, A0A840RFH6)
  alpha-D-glucose 1-phosphate + ATP + H(+) = ADP-alpha-D-glucose + diphosphate [RHEA:12120]
Member: starch synthase (EC 2.4.1.21). Genes: glgA (HNQ50_001777, A0A840REP1)
  [(1->4)-alpha-D-glucosyl](n) + ADP-alpha-D-glucose = [(1->4)-alpha-D-glucosyl](n+1) + ADP + H(+) [RHEA:18189]
Other members. Genes: glgB (HNQ50_001772, A0A840RC65)
